Organism: Araneus ventricosus. Proteins placed by automatic annotation (unreviewed entries).

Sub-pathway: acetoacetate and fumarate from L-phenylalanine
Step 2 of 6: tyrosine transaminase (EC 2.6.1.5); aromatic-amino-acid transaminase (EC 2.6.1.57). Genes: Tat_1 (AVEN_171177_1, A0A4Y2FC45)
  L-tyrosine + 2-oxoglutarate = 3-(4-hydroxyphenyl)pyruvate + L-glutamate [RHEA:15093]
Step 4 of 6: homogentisate 1,2-dioxygenase (EC 1.13.11.5). Genes: HGD_1 (AVEN_219241_1, A0A4Y2M0A5), HGD_0 (AVEN_154681_1, A0A4Y2SCZ0)
  homogentisate + O2 = 4-maleylacetoacetate + H(+) [RHEA:15449]
Step 5 of 6: maleylacetoacetate isomerase (EC 5.2.1.2). Genes: Gstz1_1 (AVEN_6857_1, A0A4Y2GP19), Gstz1_0 (AVEN_37875_1, A0A4Y2NUF4)
  4-maleylacetoacetate = 4-fumarylacetoacetate [RHEA:14817]

Not placed at a step:
Other members. Genes: hgo_0 (AVEN_219239_1, A0A4Y2M408), hgo_1 (AVEN_1451_1, A0A4Y2QDI0)

Pathway: L-phenylalanine degradation (amino-acid degradation) in Araneus ventricosus.
